Organism: Clupea harengus. Proteins placed by automatic annotation (unreviewed entries).

Sub-pathway: XMP from IMP
Step 1 of 1: IMP dehydrogenase (EC 1.1.1.205). Genes: impdh1a (A0A6P8EYC2), impdh2 (A0A6P8FEY4), impdh1b (A0A6P8GJF0)
  IMP + NAD(+) + H2O = XMP + NADH + H(+) [RHEA:11708]

Pathway: XMP biosynthesis via de novo pathway (purine metabolism) in Clupea harengus.
